Predicted complex RBP4-SAA2-SAA4-SERPINA6 and others
Organism: Homo sapiens
Complex Portal accession: CPX-24792

Components:
1. RBP4 (Retinol-binding protein 4, UniProt P02753)
2. SERPINA6 (Corticosteroid-binding globulin, UniProt P08185)
3. SERPINF2 (Alpha-2-antiplasmin, UniProt P08697)
4. SAA2 (Serum amyloid A-2 protein, UniProt P0DJI9)
5. SAA4 (Serum amyloid A-4 protein, UniProt P35542)
6. UBE2U (Ubiquitin-conjugating enzyme E2 U, UniProt Q5VVX9)

hu.MAP: huMAP3_05943.1
Evidence: machine learning method evidence used in automatic assertion (ECO:0008004)